# Tryptophan metabolism - Aequorivita iocasae
KEGG pathway aic00380
Organism: Aequorivita iocasae (Prokaryotes > Bacteria > Bacteroidota > Aequorivita)
Projected from a reference pathway through KEGG orthologs, so not all of it need apply to this organism.
Class: Metabolism > Amino acid metabolism

Tryptophan metabolism, tryptophan => kynurenine => 2-aminomuconate (module M00038, partly present)
1) L-Tryptophan => L-Formylkynurenine. L-Tryptophan + Oxygen <=> L-Formylkynurenine (R00678, EC 1.13.11.11). Catalysed by tryptophan 2,3-dioxygenase: JK629_02310.
2) L-Formylkynurenine => L-Kynurenine. Reaction R01959. No gene is listed for this step.
3) L-Kynurenine => 3-Hydroxy-L-kynurenine. L-Kynurenine + Oxygen + NADPH + H+ <=> 3-Hydroxy-L-kynurenine + NADP+ + H2O (R01960, EC 1.14.13.9). Catalysed by kynurenine 3-monooxygenase: JK629_01350.
4) 3-Hydroxy-L-kynurenine => 3-Hydroxyanthranilate. 3-Hydroxy-L-kynurenine + H2O <=> 3-Hydroxyanthranilate + L-Alanine (R02668, EC 3.7.1.3). Catalysed by kynureninase: kynU (JK629_01345).
5) 3-Hydroxyanthranilate => 2-Amino-3-carboxymuconate semialdehyde. 3-Hydroxyanthranilate + Oxygen <=> 2-Amino-3-carboxymuconate semialdehyde (R02665, EC 1.13.11.6). Catalysed by 3-hydroxyanthranilate 3,4-dioxygenase: JK629_05335.
6) 2-Amino-3-carboxymuconate semialdehyde => 2-Aminomuconate semialdehyde. 2-Amino-3-carboxymuconate semialdehyde <=> 2-Aminomuconate semialdehyde + CO2 (R04323, EC 4.1.1.45). Catalysed by aminocarboxymuconate-semialdehyde decarboxylase: JK629_01370.
7) 2-Aminomuconate semialdehyde => 2-Aminomuconate. 2-Aminomuconate semialdehyde + NAD+ + H2O <=> 2-Aminomuconate + H+ + NADH (R03889, EC 1.2.1.32). Catalysed by aminomuconate-semialdehyde/2-hydroxymuconate-6-semialdehyde dehydrogenase: JK629_01360.

Further reactions
5-Hydroxy-L-tryptophan => Serotonin. 5-Hydroxy-L-tryptophan <=> Serotonin + CO2 (R02701, EC 4.1.1.28). Catalysed by aromatic-L-amino-acid/L-tryptophan decarboxylase: JK629_07415.
L-Tryptophan => Tryptamine. L-Tryptophan <=> Tryptamine + CO2 (R00685, EC 4.1.1.105, 4.1.1.28). Catalysed by aromatic-L-amino-acid/L-tryptophan decarboxylase: JK629_07415.
3-Hydroxyanthranilate => Cinnavalininate. 2 3-Hydroxyanthranilate + 4 Oxygen <=> Cinnavalininate + 2 Superoxide + 2 Hydrogen peroxide + 2 H+ (R02670, EC 1.11.1.21, 1.11.1.6). Catalysed by catalase: JK629_12540; catalase-peroxidase: katG (JK629_03615).
Indole-3-acetaldehyde => Indole-3-acetate. Indole-3-acetaldehyde + NAD+ + H2O <=> Indole-3-acetate + NADH + H+ (R02678, EC 1.2.1.3). Catalysed by aldehyde dehydrogenase (NAD+): JK629_10405.
L-Formylkynurenine => Formylanthranilate. L-Formylkynurenine + H2O <=> Formylanthranilate + L-Alanine (R03936, EC 3.7.1.3). Catalysed by kynureninase: kynU.
L-Kynurenine => Anthranilate. L-Kynurenine + H2O <=> Anthranilate + L-Alanine (R00987, EC 3.7.1.3). Catalysed by kynureninase: kynU.
2-Oxoadipate => Glutaryl-CoA. 2-Oxoadipate + CoA + NAD+ <=> Glutaryl-CoA + CO2 + NADH + H+ (R01933, EC 1.2.1.-). Catalysed by dihydrolipoyl dehydrogenase: lpdA (JK629_12210), lpdA (JK629_14050); 2-oxoglutarate dehydrogenase E2 component (dihydrolipoamide succinyltransferase): odhB (JK629_06030), JK629_08155, JK629_09570.
Glutaryl-CoA => Crotonoyl-CoA. Glutaryl-CoA + Electron-transferring flavoprotein <=> Crotonoyl-CoA + Reduced electron-transferring flavoprotein + CO2 (R02488, EC 1.3.8.6). Catalysed by glutaryl-CoA dehydrogenase: JK629_03315, JK629_03670.
Acetoacetyl-CoA => Acetyl-CoA. 2 Acetyl-CoA <=> CoA + Acetoacetyl-CoA (R00238, EC 2.3.1.9). Catalysed by acetyl-CoA C-acetyltransferase: JK629_13010.
2-Aminomuconate => gamma-Oxalocrotonate. 2-Aminomuconate + H2O <=> gamma-Oxalocrotonate + Ammonia (R03887, EC 3.5.99.5). Catalysed by 2-aminomuconate deaminase: JK629_01355.
5-Hydroxykynurenine => 5-Hydroxykynurenamine. 5-Hydroxykynurenamine + CO2 <=> 5-Hydroxykynurenine (R04909, EC 4.1.1.28). Catalysed by aromatic-L-amino-acid/L-tryptophan decarboxylase: JK629_07415.
5-Hydroxyindoleacetaldehyde => 5-Hydroxyindoleacetate. 5-Hydroxyindoleacetaldehyde + NAD+ + H2O <=> 5-Hydroxyindoleacetate + H+ + NADH (R04903, EC 1.2.1.3). Catalysed by aldehyde dehydrogenase (NAD+): JK629_10405.
